Sec pathway in Bifidobacterium longum sub infantis ATCC 15697

Genome GCF_000020425.1 (Actinomycetota); 7 of 9 orthologous groups present.

- SecA, Preprotein translocase subunit SecA (COG0653): BLON_RS04820 (WP_012577317.1, 964 aa)
- SecE, Preprotein translocase subunit SecE (COG0690): BLON_RS06530 (WP_012577608.1, 70 aa), BLON_RS11895 (WP_012578525.1, 75 aa)
- SecG, Protein translocase subunit SecG (COG1314): BLON_RS05505 (WP_003829342.1, 82 aa)
- SecY, Preprotein translocase subunit SecY (COG0201): BLON_RS11450 (WP_012578468.1, 445 aa)
- Srp, Signal recognition particle GTPase Srp/Ffh (COG0541): BLON_RS02020 (WP_012576814.1, 550 aa)
- FtsY, Signal recognition particle GTPase FtsY (COG0552): BLON_RS01180 (WP_012576671.1, 420 aa)
- YidC, Membrane protein insertase Oxa1/YidC/SpoIIIJ (COG0706): BLON_RS12950 (WP_012578706.1, 335 aa), BLON_RS13065 (WP_012577749.1, 296 aa)
Not found in this genome: SecB (COG1952), Oxa1 (COG1422)
